epidermal growth factor/neuregulin signaling pathway
Canis lupus familiaris, Rat Genome Database Pathway Ontology annotations

Members of the EGF/neuregulin superfamily are important regulators of tissue development and repair. A characteristic feature is the presence of the EGF module, a 36-40 amino acid sequence with a disulfide-bonded three-loop structure necessary for receptor binding.

Identifier: PW:0000170
Parent terms: is a growth factor signaling pathway
Child terms with annotated genes: altered epidermal growth factor/neuregulin signaling pathway (4)
Evidence codes: ISO sequence orthology

Genes annotated directly (31):
- ADAM10 (ADAM metallopeptidase domain 10): ISO PMID:15688065
- GPER1 (G protein-coupled estrogen receptor 1): ISO PMID:20445128
- PIK3R1 (phosphoinositide-3-kinase regulatory subunit 1): ISO from PID; ISO PMID:16829981
- CBL (Cbl proto-oncogene): ISO PMID:16829981
- PRKCZ (protein kinase C zeta): ISO PMID:15007074
- BTC (betacellulin): ISO from PID; ISO PMID:11564606; ISO PMID:15982853
- PTPRJ (protein tyrosine phosphatase receptor type J): ISO PMID:16829981
- NRG3 (neuregulin 3): ISO from PID; ISO PMID:18519747
- AREG (amphiregulin): ISO from PID; ISO PMID:15509566; ISO PMID:15982853
- PDK1 (pyruvate dehydrogenase kinase 1): ISO PMID:15007074
- GRB2 (growth factor receptor bound protein 2): ISO from PID; ISO PMID:16829981
- ADAM9 (ADAM metallopeptidase domain 9): ISO PMID:15688065
- EGF (epidermal growth factor): ISO from PID; ISO PMID:15982853; ISO PMID:2260661
- ADAM19 (ADAM metallopeptidase domain 19): ISO PMID:15688065
- EGFR (epidermal growth factor receptor): ISO from PID; ISO PMID:15486316; ISO PMID:15982853
- SOS1 (SOS Ras/Rac guanine nucleotide exchange factor 1): ISO from PID; ISO PMID:16829981; ISO PMID:8577724
- SOS2 (SOS Ras/Rho guanine nucleotide exchange factor 2): ISO PMID:16829981
- ERBB4 (erb-b2 receptor tyrosine kinase 4): ISO PMID:18519747
- NRG1 (neuregulin 1): ISO PMID:18519747
- NRG4 (neuregulin 4): ISO from PID; ISO PMID:18519747
- ERBB3 (erb-b2 receptor tyrosine kinase 3): ISO from PID; ISO PMID:14711829; ISO PMID:15007074; 1 more
- SRC (SRC proto-oncogene, non-receptor tyrosine kinase): ISO from PID; ISO PMID:15856020
- SHC1 (SHC adaptor protein 1): ISO PMID:16829981
- EPGN (epithelial mitogen): ISO PMID:15982853
- NRG2 (neuregulin 2): ISO from PID; ISO PMID:18519747; ISO PMID:9348101
- ADAM12 (ADAM metallopeptidase domain 12): ISO PMID:15688065
- HBEGF (heparin binding EGF like growth factor): ISO from PID; ISO PMID:15486316; ISO PMID:15982853
- ERBB2 (erb-b2 receptor tyrosine kinase 2): ISO from PID; ISO PMID:15982853
- TGFA (transforming growth factor alpha): ISO from PID; ISO PMID:15982853
- EREG (epiregulin): ISO from PID; ISO PMID:15982853
- ADAM17 (ADAM metallopeptidase domain 17): ISO PMID:15688065

Genes annotated directly: ISO from PID (27):
NRAS, PIK3R2, RASA1, HSP90AA1, PTPN6, PIK3CB, PIP5K1C, HRAS, MAPK3, TLN1, PIK3CA, GSN, PTPN11, MAPK1, GNAI3, STAT3, PTPN1, PIK3CD, PAK1, PLCG1, NCK2, GNAI1, WASL, GAB1, NCK1,
STAT1, LOC100856339
